NAD biosynthesis in Sphaerochaeta pleomorpha Grapes

Genome GCF_000236685.1 (Spirochaetota); 5 of 9 orthologous groups present.

- NadB, Aspartate oxidase (COG0029; EC 1.4.3.16): SPIGRAPES_RS15885 (WP_014271779.1, 683 aa)
- PncB, Nicotinate phosphoribosyltransferase (COG1488; EC 6.3.4.21): SPIGRAPES_RS15890 (WP_014271780.1, 488 aa)
- NadD, Nicotinate mononucleotide adenylyltransferase (COG1057; EC 2.7.7.18): SPIGRAPES_RS14815 (WP_014271568.1, 212 aa)
- NadE, NAD+ synthase (COG0171; EC 6.3.1.5): SPIGRAPES_RS05940 (WP_014269864.1, 636 aa)
- PncC, Nicotinamide mononucleotide deamidase (COG1546; EC 3.5.1.42): SPIGRAPES_RS10905 (WP_014270806.1, 421 aa)
Not found in this genome: NadA (COG0379), NadC (COG0157), NadR (COG1056), NadR3 (COG3172)
